MapMan bin: RNA processing > pre-mRNA splicing > U2-type-intron-specific major spliceosome > U2 small nuclear ribonucleoprotein particle (snRNP) > splicing factor 3A complex
Species: Vaccinium macrocarpon
Database: MapMan bin assignment (PLAZA 5.0)
Identifier: 16.2.1.2.3
Parent bin: RNA processing > pre-mRNA splicing > U2-type-intron-specific major spliceosome > U2 small nuclear ribonucleoprotein particle (snRNP)
Child terms with annotated genes: RNA processing > pre-mRNA splicing > U2-type-intron-specific major spliceosome > U2 small nuclear ribonucleoprotein particle (snRNP) > splicing factor 3A complex > component SF3A1 (1); RNA processing > pre-mRNA splicing > U2-type-intron-specific major spliceosome > U2 small nuclear ribonucleoprotein particle (snRNP) > splicing factor 3A complex > component SF3A2 (1); RNA processing > pre-mRNA splicing > U2-type-intron-specific major spliceosome > U2 small nuclear ribonucleoprotein particle (snRNP) > splicing factor 3A complex > component SF3A3 (1)

RNA processing > pre-mRNA splicing > U2-type-intron-specific major spliceosome > U2 small nuclear ribonucleoprotein particle (snRNP) > splicing factor 3A complex > component SF3A1 (1):
- vmacro07278

RNA processing > pre-mRNA splicing > U2-type-intron-specific major spliceosome > U2 small nuclear ribonucleoprotein particle (snRNP) > splicing factor 3A complex > component SF3A2 (1):
vmacro08797

RNA processing > pre-mRNA splicing > U2-type-intron-specific major spliceosome > U2 small nuclear ribonucleoprotein particle (snRNP) > splicing factor 3A complex > component SF3A3 (1):
- vmacro06541
